Organism: Rattus norvegicus (translated from human by orthology)

Regulation collected from pathway and interaction resources:
- Signalling regulators without a cited paper, each activates [this gene product]: A0A8I6G5P0, Eif1, Eif1-ps8, Eif1a, Eif1ax, Eif5, Eif5b, Eif6, Rps6kb1 [Wang]
- Signalling regulators without a cited paper, each acts on [this gene product]: A6HJQ8 [PhosphoPoint]
- E2f4 regulates transcription of [this gene product] [HTRIdb; PMID 17531812]
- Binding partners, no direction known: Gabarapl2 [HINT, Lit-BM-17; PMID 20562859, 21900206]; LOC100359505 [HINT, Wang; PMID 23636399, 25901680, 25957688, 26155016, 27665925, 28723557, 28732596, 29143818, 29875412, 31080011, 31160784, 32268098, 32680882, 32687489, 32744497, 32883864, 32908316, 32995777, 33009412, 33208940, 33289941, 33908345, 35489072, 35732735, 36259929, 36302773, 36321656, 36951107, 37020024, 37733586, 37802027, 37992713, 38227611, 38287194, 38641729]; Mpp3 [HPRD, SPIKE; PMID 16169070]; Prmt3 [HINT, HuRI, IntAct; PMID 18573314, 25737013, 33961781, 32296183]; Rpl19 [HINT, Wang; PMID 33961781, 35271311]; Rps15a [HINT, Wang; PMID 23636399, 25901680, 25957688, 26155016, 27665925, 28723557, 28732596, 29143818, 29875412, 31080011, 31160784, 32268098, 32680882, 32687489, 32744497, 32883864, 32908316, 32995777, 33009412, 33208940, 33289941, 33908345, 35489072, 35732735, 36259929, 36321656, 36951107, 37020024, 37733586, 37802027, 37992713, 38227611, 38287194, 38641729]; Rps15al2 [HINT, Wang; PMID 23636399, 25901680, 25957688, 26155016, 27665925, 28723557, 28732596, 29143818, 29875412, 31080011, 31160784, 32268098, 32680882, 32687489, 32744497, 32883864, 32908316, 32995777, 33009412, 33208940, 33289941, 33908345, 35489072, 35732735, 36259929, 36321656, 36951107, 37020024, 37733586, 37802027, 37992713, 38227611, 38287194, 38641729]; Rps15al4 [HINT, Wang; PMID 23636399, 25901680, 25957688, 26155016, 27665925, 28723557, 28732596, 29143818, 29875412, 31080011, 31160784, 32268098, 32680882, 32687489, 32744497, 32883864, 32908316, 32995777, 33009412, 33208940, 33289941, 33908345, 35489072, 35732735, 36259929, 36321656, 36951107, 37020024, 37733586, 37802027, 37992713, 38227611, 38287194, 38641729]; Rps16 [HINT, Wang; PMID 33961781, 35271311]; Rps17 [HINT, Wang; PMID 33961781, 36321656]; Rps18 [HINT, Wang; PMID 33961781, 35271311]; Rps18l5 [HINT, Wang; PMID 33961781, 35271311]; Rps21 [HINT, Wang; PMID 23636399, 25901680, 25957688, 26155016, 27665925, 28723557, 28732596, 29143818, 29875412, 31080011, 31160784, 32268098, 32680882, 32687489, 32744497, 32883864, 32908316, 32995777, 33009412, 33208940, 33289941, 33908345, 35489072, 35732735, 36259929, 36302773, 36321656, 36951107, 37020024, 37733586, 37802027, 37992713, 38227611, 38287194, 38641729]; Rps21-ps1 [HINT, Wang; PMID 23636399, 25901680, 25957688, 26155016, 27665925, 28723557, 28732596, 29143818, 29875412, 31080011, 31160784, 32268098, 32680882, 32687489, 32744497, 32883864, 32908316, 32995777, 33009412, 33208940, 33289941, 33908345, 35489072, 35732735, 36259929, 36302773, 36321656, 36951107, 37020024, 37733586, 37802027, 37992713, 38227611, 38287194, 38641729]; Rps3 [HINT, Wang; PMID 23636399, 25901680, 25957688, 26155016, 27665925, 28723557, 28732596, 29143818, 29875412, 31080011, 31160784, 32268098, 32680882, 32687489, 32744497, 32883864, 32908316, 32995777, 33009412, 33208940, 33289941, 33908345, 33961781, 35489072, 35732735, 36259929, 36302773, 36951107, 37020024, 37733586, 37802027, 37992713, 38227611, 38287194, 38641729]; Rps4x [HINT, Wang; PMID 31160784, 6188845]; Rps5 [HINT, Wang; PMID 31160784, 33961781]; Rps9 [HINT, Wang; PMID 23636399, 25901680, 25957688, 26155016, 27665925, 28723557, 28732596, 29143818, 29875412, 31080011, 31160784, 32268098, 32680882, 32687489, 32744497, 32883864, 32908316, 32995777, 33009412, 33208940, 33289941, 33908345, 33961781, 35489072, 35732735, 36259929, 36321656, 36951107, 37020024, 37733586, 37802027, 37992713, 38227611, 38287194, 38641729]

Target: Rps2
Identifier: P27952
Protein name: Small ribosomal subunit protein uS5